A KEGG organism pathway
Organism: Methylophaga frappieri (Prokaryotes > Bacteria > other Gammaproteobacteria > Methylophaga)
The steps and any description are KEGG's general ones. This genome's genes are matched to them by orthology.
Only part of this genome's gene assignments is listed here.

Reactions:
* alpha-D-Glucose <=> alpha-D-Glucose 6-phosphate. ATP + alpha-D-Glucose <=> ADP + alpha-D-Glucose 6-phosphate (R01786, EC 2.7.1.2). Catalysed by glucokinase: Q7C_1279.
* D-Glucose 1-phosphate <=> UDP-glucose. UTP + D-Glucose 1-phosphate <=> Diphosphate + UDP-glucose (R00289, EC 2.7.7.9). Catalysed by UTP--glucose-1-phosphate uridylyltransferase: Q7C_405.
* D-Glucose 1-phosphate <=> alpha-D-Glucose 6-phosphate (R00959, EC 5.4.2.2). Catalysed by phosphoglucomutase: Q7C_2666; phosphomannomutase / phosphoglucomutase: Q7C_2284.

Name of this pathway: Galactose metabolism - Methylophaga frappieri
KEGG pathway mec00052
Class: Metabolism > Carbohydrate metabolism
